Treponema pallidum UAB62i
=========================

Carbohydrate-active enzymes of this genome, by CAZy family (locus or protein name [GenBank protein]).
Taxonomy ID: 160
Lineage: cellular organisms; Bacteria; Pseudomonadati; Spirochaetota; Spirochaetia; Treponematales; Treponemataceae; Treponema
Glycoside Hydrolases (GH) in 5 proteins; GlycosylTransferases (GT) in 5 proteins; Carbohydrate-Binding Modules (CBM) in 7 proteins

GH23 (1): KEA66_00210 [QUJ92287.1]
GH23+CBM50+CBM50 (1): KEA66_03115 [QUJ91892.1]
GH57 (2): KEA66_00760 [QUJ92384.1]; KEA66_01780 [QUJ92554.1]
GH63 (1): KEA66_04620 [QUJ92156.1]
GT26 (1): KEA66_01410 [QUJ92493.1]
GT28 (1): KEA66_02605 (MurG) [QUJ92695.1]
GT51 (1): KEA66_03540 [QUJ91962.1]
GT119 (2): KEA66_02485 (RodA) [QUJ92678.1]; KEA66_01925 (FtsW) [QUJ92580.1]
CBM50 (4): KEA66_03545 [QUJ92751.1]; KEA66_01315 [QUJ92478.1]; KEA66_00205 [QUJ92286.1]; KEA66_00800 [QUJ92392.1]
CBM50+CBM50 (2): KEA66_02200 [QUJ92630.1]; KEA66_04300 [QUJ92101.1]